# Polyketide sugar unit biosynthesis - Hyphococcus flavus
KEGG pathway hfl00523
Organism: Hyphococcus flavus (Prokaryotes > Bacteria > Alphaproteobacteria > Hyphococcus)
Genes are placed on KEGG's reference pathway by orthology. The organism may not use every step.
Class: Metabolism > Metabolism of terpenoids and polyketides

dTDP-L-Rha biosynthesis, Glc-1P => dTDP-L-Rha (module M00793, complete in this genome):
1) D-Glucose 1-phosphate => dTDP-glucose. dTTP + D-Glucose 1-phosphate <=> Diphosphate + dTDP-glucose (R02328, EC 2.7.7.24). Catalysed by glucose-1-phosphate thymidylyltransferase: rfbA (PUV54_03980).
2) dTDP-glucose => dTDP-4-oxo-6-deoxy-D-glucose. dTDP-glucose <=> dTDP-4-oxo-6-deoxy-D-glucose + H2O (R06513, EC 4.2.1.46). Catalysed by dTDP-glucose 4,6-dehydratase: rfbB (PUV54_03970).
3) dTDP-4-oxo-6-deoxy-D-glucose <=> dTDP-4-dehydro-beta-L-rhamnose (R06514, EC 5.1.3.13). Catalysed by dTDP-4-dehydrorhamnose 3,5-epimerase: rfbC (PUV54_04540).
4) dTDP-4-dehydro-beta-L-rhamnose => dTDP-L-rhamnose. dTDP-L-rhamnose + NADP+ <=> dTDP-4-dehydro-beta-L-rhamnose + NADPH + H+ (R02777, EC 1.1.1.133). Catalysed by dTDP-4-dehydrorhamnose reductase: rfbD (PUV54_03975).

Compounds on the reference map, across all species:
D-Glucose 1-phosphate; dTDP-4-dehydro-beta-L-rhamnose; dTDP-glucose; dTDP-6-deoxy-beta-L-talose; dTDP-L-rhamnose; dTDP-4-amino-4,6-dideoxy-D-glucose; dTDP-D-glucuronate; dTDP-3,4-dioxo-2,6-dideoxy-D-glucose; dTDP-D-fucose; dTDP-4-dimethylamino-4,6-dideoxy-5-C-methyl-D-allose; dTDP-4-oxo-5-C-methyl-L-rhamnose; dTDP-4-amino-4,6-dideoxy-5-C-methyl-D-allose; dTDP-4-oxo-6-deoxy-D-glucose; dTDP-3-oxo-6-deoxy-D-glucose; dTDP-3-oxo-4,6-dideoxy-D-glucose; dTDP-3-amino-3,4,6-trideoxy-D-glucose; dTDP-D-desosamine; dTDP-6-deoxy-D-allose; dTDP-3-methyl-4-oxo-2,6-dideoxy-L-allose; dTDP-L-mycarose; Maltol; dTDP-L-megosamine; dTDP-L-olivose; dTDP-L-oleandrose; dTDP-4-oxo-2,6-dideoxy-D-glucose; dTDP-3-amino-3,6-dideoxy-D-glucose; dTDP-4-oxo-6-deoxy-D-allose; dTDP-4-oxo-2,6-dideoxy-L-mannose; dTDP-4-oxo-2,6-dideoxy-D-allose; dTDP-D-mycaminose; dTDP-3-amino-2,3,6-trideoxy-4-keto-D-glucose; dTDP-5-dimethyl-L-lyxose; dTDP-3-oxo-2,6-dideoxy-D-glucose; dTDP-2,6-dideoxy-D-kanosamine; dTDP-D-angolosamine; dTDP-4-oxo-2,3,6-trideoxy-D-glucose; dTDP-4-amino-2,3,4,6-tetradeoxy-D-glucose; dTDP-D-forosamine; dTDP-3-methyl-4-oxo-2,6-dideoxy-D-glucose; dTDP-3-amino-3,6-dideoxy-alpha-D-galactopyranose; dTDP-3-dimethylamino-3,6-dideoxy-alpha-D-galactopyranose; dTDP-3-dehydro-6-deoxy-alpha-D-galactopyranose; dTDP-3-acetamido-3,6-dideoxy-alpha-D-galactopyranose; dTDP-alpha-D-fucofuranose; dTDP-3-O-methyl-4-oxo-2,6-dideoxy-L-mannose; dTDP-3-N,N-dimethylamino-2,3,6-trideoxy-4-keto-D-glucose; dTDP-3-N,N-dimethylamino-4-oxo-2,3,6-trideoxy-L-allose; dTDP-4-hydroxyamino-4,6-dideoxy-alpha-D-glucose; dTDP-4-deoxy-4-thio-alpha-D-digitoxose; dTDP-3-O-methyl-beta-L-rhamnose; dTDP-4-oxo-alpha-D-xylose; dTDP-4-oxo-2-deoxy-alpha-D-pentos-2-ene; dTDP-4-oxo-2-deoxy-beta-L-xylose; dTDP-4-amino-2,4-dideoxy-beta-L-xylose; dTDP-4-methylamino-2,4-dideoxy-beta-L-xylose; dTDP-4-ethylamino-3-O-methyl-2,4-dideoxy-L-threo-pentopyranose; dTDP-3-methyl-4-oxo-alpha-D-ribopyranose; dTDP-madurosamine

Modules complete in this genome:
dTDP-L-Rha biosynthesis, Glc-1P => dTDP-L-Rha (M00793)

Related pathways:
Novobiocin biosynthesis; Amino sugar and nucleotide sugar metabolism; Streptomycin biosynthesis
